DNA replication in Pedobacter ginsenosidimutans

Class: Genetic information processing. Proteins placed by automatic annotation (unreviewed entries).

Member: ribonucleoside-diphosphate reductase (EC 1.17.4.1). Genes: ASU31_08470 (A0A0T5VQR6), ASU31_08475 (A0A0T5VQT3)
  a 2'-deoxyribonucleoside 5'-diphosphate + [thioredoxin]-disulfide + H2O = a ribonucleoside 5'-diphosphate + [thioredoxin]-dithiol [RHEA:23252]
